# Cytoskeleton organisation > microfilament network > actin polymerisation > actin-depolymerizing factor (ADF)

Organism: Chlamydomonas reinhardtii
Source: MapMan bin assignment (PLAZA 5.0)

Genes assigned to this bin (1):
- CHLRE_07g339050v5 (uncharacterized protein)

Identifier: 20.2.2.8
Parent bin: Cytoskeleton organisation > microfilament network > actin polymerisation
